EMBL GEMs Tolypothrix bouteillei VB521301: genome-scale metabolic model of Tolypothrix bouteillei VB521301
Built automatically with CarveMe from the RefSeq genome (Machado et al. 2018, PMID 30192979).

The model has 1623 reactions, 1185 metabolites and 927 genes. Metabolites by compartment: cytosol 847, periplasm 185, extracellular space 153.
The model file names no subsystems; reactions are grouped by the subsystem or pathway that their identifiers have in BiGG, VMH, KEGG or MetaCyc, so a group may be only a fragment of its pathway.

Subsystems (reactions, genes):
- Exchange and demand reactions: 156, 0
- Cofactor and Prosthetic Group Biosynthesis: 140, 121
- Transport, Inner Membrane: 119, 59
- Cell Envelope Biosynthesis: 110, 51
- Glycerophospholipid metabolism: 100, 17
- Alternate Carbon Metabolism: 79, 75
- Nucleotide Salvage Pathway: 72, 68
- Transport, Outer Membrane Porin: 68, 3
- Transport: 62, 61
- Inorganic Ion Transport and Metabolism: 40, 47
- Lipopolysaccharide Biosynthesis / Recycling: 37, 19
- Membrane Lipid Metabolism: 34, 15
- Murein Recycling: 33, 23
- Arginine and proline metabolism: 32, 34
- Transport, extracellular: 31, 15
- Glycolysis / Gluconeogenesis: 24, 40
- Purine and Pyrimidine Biosynthesis: 23, 26
- Tyrosine, Tryptophan, and Phenylalanine Metabolism: 23, 38
- Transport, Outer Membrane: 19, 5
- Valine, leucine, and isoleucine metabolism: 19, 19
- Oxidative Phosphorylation: 19, 23
- Reactions with no subsystem: 16, 15
- Pyruvate metabolism: 14, 15
- Carbohydrates and related molecules: 13, 7
- Membrane Metabolism: 13, 7
- Folate Metabolism: 12, 14
- Nitrogen metabolism: 12, 14
- Pentose phosphate pathway: 12, 13
- Murein Biosynthesis: 11, 6
- Cysteine Metabolism: 10, 17
- Histidine metabolism: 10, 10
- Threonine and Lysine Metabolism: 10, 16
- Glycine and Serine Metabolism: 10, 10
- Methionine Metabolism: 9, 9
- PHAs Metabolism: 8, 1
- Alanine and Aspartate Metabolism: 7, 14
- Phosphate and sulfur: 7, 1
- 4 hydroxyphenylacetate catabolism: 6, 2
- Tyrosine metabolism: 6, 6
- Citric Acid Cycle: 6, 8
- Lysine metabolism: 6, 4
- Vitamins and Cofactor Biosynthesis: 6, 4
- Amino Acid Metabolism: 6, 7
- Amino acids and related molecules: 6, 3
- Fatty acid activation: 6, 5
- Lipids: 4, 4
- Methylglyoxal Metabolism: 4, 11
- Aromatic Compounds Degradation, B Ketoadipate pathway: 4, 3
- Glyoxylate and dicarboxylate metabolism: 4, 8
- Central Metabolism: 4, 4
- Glutamate metabolism: 4, 5
- Glyoxylate Metabolism: 4, 6
- Anaplerotic Reactions: 4, 4
- NAD Metabolism: 4, 2
- Glycolysis: 3, 1
- Aromatic Compound degradation: 3, 3
- Galactose metabolism: 3, 2
- Fatty Acid Degradation: 3, 7
- Riboflavin metabolism: 3, 5
- Butanoate metabolism: 3, 4
- Lysine biosynthesis: 3, 1
- Glycerolipid metabolism: 3, 5
- Sulfur metabolism: 3, 2
- Membrane bioenergetics: 3, 2
- Pyrimidine metabolism: 3, 3
- Terpenoid backbone biosynthesis: 3, 2
- Fatty Acid Metabolism: 3, 0
- Fructose and mannose metabolism: 3, 4
- Glucan Metabolism: 3, 1
- Glycine, serine, alanine, and threonine metabolism: 3, 3
- Fatty acid synthesis: 3, 2
- Nucleotides and nucleic acids: 2, 0
- Nucleotide Metabolism: 2, 2
- Thiamine metabolism: 2, 2
- Redox Metabolism: 2, 4
- Tryptophan metabolism: 2, 3
- Alternate Carbon and Nitrogen source, Amines and Polyamines Metabolism: 2, 2
- Other Amino Acid Metabolism: 2, 4
- cyanophycin metabolism: 2, 2
- Secondary transporters: 2, 0
- Folate biosynthesis: 2, 1
- Polyprenyl Metabolism: 2, 1
- Starch and sucrose metabolism: 2, 2
- Photosynthesis: 2, 4
- Propanoate metabolism: 2, 1
- Biomass and maintenance functions: 2, 4
- Gluconeogenesis: 2, 3
- Respiration: 2, 2
- Pentose and glucuronate interconversions: 2, 1
- Glycogen and sucrose metabolism: 2, 2
- Xylan Metabolism: 2, 1
- Carbohydrate Metabolism: 1, 0
- IMP Biosynthesis: 1, 2
- Urea cycle/amino group metabolism: 1, 1
- Glycine, serine and threonine metabolism: 1, 1
- Valine, leucine and isoleucine degradation: 1, 0
- Cellulose Metabolism: 1, 1
- Methane metabolism: 1, 2
- Energy Metabolism: 1, 0
- Fatty acid elongation: 1, 2
- Inositol phosphate metabolism: 1, 1
- 1 2 Propanediol Catabolism: 1, 1
- Inositol Metabolism: 1, 1
- Nicotinate and nicotinamide metabolism: 1, 1
- Purine metabolism: 1, 1
- Other: 1, 0
- Nitrite metabolism: 1, 1
- Glutathione metabolism: 1, 2
- Photorespiration/Glyoxylate Degredation: 1, 1
- Aromatic Acid Breakdown: 1, 1
- TCA cycle: 1, 3
- Calvin cycle/Pentose phosphate pathway: 1, 1
- Vitamin B6 metabolism: 1, 3
- Pyridoxine Metabolism: 1, 1
- Alternate Carbon source: 1, 0
- Carbon fixation: 1, 2
- Nucleotides: 1, 1
- Cofactor Metabolism: 1, 1
- Alanine, aspartate and glutamate metabolism: 1, 0
- Sulfur Cysteine and methionine metabolism: 1, 0
- Lipopolysaccharide biosynthesis: 1, 1
- Cofactor and Prosthetic Group Metabolism: 1, 2
- Aminosugar metabolism: 1, 1
- UREA CYCLE: 1, 7
- Transport, ABC system: 1, 5

Biomass reaction Biomass reaction: 0.000215957 10-Formyltetrahydrofolate + 0.497466 L-Alanine + 0.000215957 S-Adenosyl-L-methionine + 0.286451 L-Arginine + 0.233442 L-Asparagine + 0.233442 L-Aspartate + 52.4155 ATP + 0.00504062 Calcium + 0.00504062 Chloride + 0.000557809 Coenzyme A + 9.68419e-05 Co2+ + 0.129292 CTP + 0.000686609 Cu2+ + 0.0886878 L-Cysteine + 0.0253397 DATP + 0.0261638 DCTP + 0.0261638 DGTP + 0.0253397 DTTP + 0.000215957 Flavin adenine dinucleotide oxidized + 0.00650293 Fe2+ + 0.00756142 Fe3+ + 0.254849 L-Glutamine + 0.254849 L-Glutamate + 0.59329 Glycine + 0.208303 GTP + 47.0666 H2O + 0.0917461 L-Histidine + 0.281354 L-Isoleucine + 0.189029 Potassium + 0.436303 L-Leucine + 0.332324 L-Lysine + 0.148832 L-Methionine + 0.00840103 Magnesium + 0.000215957 5,10-Methylenetetrahydrofolate + 0.000669178 Mn2+ + 9.68419e-05 Menaquinol 8 + 0.00177318 Nicotinamide adenine dinucleotide + 0.000432883 Nicotinamide adenine dinucleotide phosphate + 0.179414 L-Phenylalanine + 0.214074 L-Proline + 0.000215957 Pyridoxal 5'-phosphate + 0.000215957 Riboflavin + 0.208977 L-Serine + 0.004201 Sulfate + 0.000215957 5,6,7,8-Tetrahydrofolate + 0.000215957 Thiamine diphosphate + 0.245675 L-Threonine + 0.0550478 L-Tryptophan + 0.133541 L-Tyrosine + 0.0968419 Undecaprenyl-diphospho-N-acetylmuramoyl-(N-acetylglucosamine)-L-ala-D-glu-meso-2,6-diaminopimeloyl-D-ala-D-ala + 0.139553 UTP + 0.409798 L-Valine + 0.000330231 Zinc => 52.2462 ADP + 52.2462 H+ + 52.242 Phosphate + 0.749462 Diphosphate